# TRIUR3_07811 targets (part 1 of 4)

Organism: Triticum urartu
Source: PlantRegMap
Method: promoter scan with the factor's binding motif, no further support

Genes with the motif in their promoter (8131):
EPlTURG00000000043, EPlTURG00000000099, EPlTURG00000000129, EPlTURG00000000162, EPlTURG00000000193, EPlTURG00000000204, EPlTURG00000000225, EPlTURG00000000233, EPlTURG00000000247, EPlTURG00000000290, EPlTURG00000000297, EPlTURG00000000461, EPlTURG00000000517, EPlTURG00000000571, EPlTURG00000000587, EPlTURG00000000640, EPlTURG00000000695, EPlTURG00000000743, EPlTURG00000000855, EPlTURG00000000938, EPlTURG00000000952, EPlTURG00000000957, EPlTURG00000000963, EPlTURG00000001045, EPlTURG00000001069,
EPlTURG00000001091, EPlTURG00000001094, EPlTURG00000001132, EPlTURG00000001203, EPlTURG00000001256, EPlTURG00000001279, EPlTURG00000001295, EPlTURG00000001300, EPlTURG00000001325, EPlTURG00000001368, EPlTURG00000001423, EPlTURG00000001482, EPlTURG00000001487, EPlTURG00000001504, EPlTURG00000001516, EPlTURG00000001526, EPlTURG00000001639, EPlTURG00000001670, EPlTURG00000001706, EPlTURG00000001771, EPlTURG00000001847, EPlTURG00000001883, EPlTURG00000001888, EPlTURG00000001894, EPlTURG00000001929,
EPlTURG00000001965, EPlTURG00000001970, EPlTURG00000001984, EPlTURG00000002048, EPlTURG00000002062, EPlTURG00000002079, EPlTURG00000002099, EPlTURG00000002122, EPlTURG00000002126, EPlTURG00000002127, EPlTURG00000002141, EPlTURG00000002167, EPlTURG00000002230, EPlTURG00000002235, EPlTURG00000002284, EPlTURG00000002286, EPlTURG00000002360, EPlTURG00000002392, EPlTURG00000002437, EPlTURG00000002463, EPlTURG00000002491, EPlTURG00000002558, EPlTURG00000002570, EPlTURG00000002631, EPlTURG00000002646,
TRIUR3_00002, TRIUR3_00046, TRIUR3_00052, TRIUR3_00170, TRIUR3_00172, TRIUR3_00173, TRIUR3_00179, TRIUR3_00182, TRIUR3_00184, TRIUR3_00194, TRIUR3_00195, TRIUR3_00198, TRIUR3_00199, TRIUR3_00201, TRIUR3_00204, TRIUR3_00206, TRIUR3_00210, TRIUR3_00211, TRIUR3_00213, TRIUR3_00232, TRIUR3_00233, TRIUR3_00236, TRIUR3_00257, TRIUR3_00282, TRIUR3_00283,
TRIUR3_00301, TRIUR3_00303, TRIUR3_00310, TRIUR3_00311, TRIUR3_00313, TRIUR3_00349, TRIUR3_00350, TRIUR3_00353, TRIUR3_00399, TRIUR3_00410, TRIUR3_00414, TRIUR3_00415, TRIUR3_00418, TRIUR3_00427, TRIUR3_00428, TRIUR3_00433, TRIUR3_00434, TRIUR3_00436, TRIUR3_00440, TRIUR3_00442, TRIUR3_00443, TRIUR3_00444, TRIUR3_00448, TRIUR3_00463, TRIUR3_00472,
TRIUR3_00495, TRIUR3_00498, TRIUR3_00504, TRIUR3_00505, TRIUR3_00506, TRIUR3_00510, TRIUR3_00513, TRIUR3_00525, TRIUR3_00526, TRIUR3_00529, TRIUR3_00531, TRIUR3_00537, TRIUR3_00539, TRIUR3_00541, TRIUR3_00544, TRIUR3_00546, TRIUR3_00553, TRIUR3_00556, TRIUR3_00557, TRIUR3_00561, TRIUR3_00568, TRIUR3_00573, TRIUR3_00588, TRIUR3_00590, TRIUR3_00603,
TRIUR3_00607, TRIUR3_00630, TRIUR3_00632, TRIUR3_00635, TRIUR3_00654, TRIUR3_00675, TRIUR3_00676, TRIUR3_00682, TRIUR3_00684, TRIUR3_00697, TRIUR3_00699, TRIUR3_00703, TRIUR3_00708, TRIUR3_00709, TRIUR3_00710, TRIUR3_00713, TRIUR3_00714, TRIUR3_00723, TRIUR3_00727, TRIUR3_00733, TRIUR3_00734, TRIUR3_00735, TRIUR3_00736, TRIUR3_00746, TRIUR3_00747,
TRIUR3_00748, TRIUR3_00749, TRIUR3_00752, TRIUR3_00753, TRIUR3_00766, TRIUR3_00770, TRIUR3_00771, TRIUR3_00773, TRIUR3_00776, TRIUR3_00778, TRIUR3_00781, TRIUR3_00791, TRIUR3_00798, TRIUR3_00803, TRIUR3_00804, TRIUR3_00807, TRIUR3_00812, TRIUR3_00815, TRIUR3_00819, TRIUR3_00839, TRIUR3_00840, TRIUR3_00841, TRIUR3_00848, TRIUR3_00850, TRIUR3_00852,
TRIUR3_00861, TRIUR3_00863, TRIUR3_00872, TRIUR3_00873, TRIUR3_00875, TRIUR3_00878, TRIUR3_00881, TRIUR3_00884, TRIUR3_00890, TRIUR3_00892, TRIUR3_00893, TRIUR3_00901, TRIUR3_00905, TRIUR3_00911, TRIUR3_00919, TRIUR3_00922, TRIUR3_00923, TRIUR3_00924, TRIUR3_00928, TRIUR3_00929, TRIUR3_00934, TRIUR3_00944, TRIUR3_00951, TRIUR3_00952, TRIUR3_00954,
TRIUR3_00955, TRIUR3_00957, TRIUR3_00958, TRIUR3_00962, TRIUR3_00969, TRIUR3_00977, TRIUR3_00978, TRIUR3_00983, TRIUR3_00987, TRIUR3_00989, TRIUR3_00997, TRIUR3_00998, TRIUR3_01007, TRIUR3_01009, TRIUR3_01014, TRIUR3_01017, TRIUR3_01020, TRIUR3_01026, TRIUR3_01028, TRIUR3_01029, TRIUR3_01033, TRIUR3_01040, TRIUR3_01041, TRIUR3_01043, TRIUR3_01050,
TRIUR3_01051, TRIUR3_01056, TRIUR3_01067, TRIUR3_01070, TRIUR3_01071, TRIUR3_01083, TRIUR3_01085, TRIUR3_01090, TRIUR3_01092, TRIUR3_01096, TRIUR3_01097, TRIUR3_01100, TRIUR3_01101, TRIUR3_01115, TRIUR3_01116, TRIUR3_01118, TRIUR3_01121, TRIUR3_01135, TRIUR3_01136, TRIUR3_01137, TRIUR3_01139, TRIUR3_01140, TRIUR3_01144, TRIUR3_01145, TRIUR3_01150,
TRIUR3_01156, TRIUR3_01157, TRIUR3_01160, TRIUR3_01162, TRIUR3_01174, TRIUR3_01176, TRIUR3_01219, TRIUR3_01220, TRIUR3_01229, TRIUR3_01231, TRIUR3_01236, TRIUR3_01237, TRIUR3_01238, TRIUR3_01240, TRIUR3_01241, TRIUR3_01242, TRIUR3_01243, TRIUR3_01246, TRIUR3_01250, TRIUR3_01258, TRIUR3_01260, TRIUR3_01262, TRIUR3_01264, TRIUR3_01266, TRIUR3_01272,
TRIUR3_01283, TRIUR3_01291, TRIUR3_01292, TRIUR3_01293, TRIUR3_01302, TRIUR3_01303, TRIUR3_01304, TRIUR3_01310, TRIUR3_01312, TRIUR3_01315, TRIUR3_01317, TRIUR3_01318, TRIUR3_01319, TRIUR3_01320, TRIUR3_01323, TRIUR3_01326, TRIUR3_01337, TRIUR3_01346, TRIUR3_01347, TRIUR3_01351, TRIUR3_01355, TRIUR3_01358, TRIUR3_01359, TRIUR3_01364, TRIUR3_01369,
TRIUR3_01370, TRIUR3_01371, TRIUR3_01383, TRIUR3_01385, TRIUR3_01393, TRIUR3_01394, TRIUR3_01398, TRIUR3_01414, TRIUR3_01429, TRIUR3_01431, TRIUR3_01441, TRIUR3_01446, TRIUR3_01458, TRIUR3_01461, TRIUR3_01462, TRIUR3_01469, TRIUR3_01474, TRIUR3_01476, TRIUR3_01477, TRIUR3_01478, TRIUR3_01484, TRIUR3_01485, TRIUR3_01488, TRIUR3_01496, TRIUR3_01499,
TRIUR3_01501, TRIUR3_01512, TRIUR3_01515, TRIUR3_01525, TRIUR3_01528, TRIUR3_01533, TRIUR3_01534, TRIUR3_01551, TRIUR3_01554, TRIUR3_01556, TRIUR3_01566, TRIUR3_01568, TRIUR3_01569, TRIUR3_01572, TRIUR3_01576, TRIUR3_01577, TRIUR3_01578, TRIUR3_01579, TRIUR3_01580, TRIUR3_01590, TRIUR3_01595, TRIUR3_01606, TRIUR3_01607, TRIUR3_01608, TRIUR3_01609,
TRIUR3_01610, TRIUR3_01616, TRIUR3_01618, TRIUR3_01624, TRIUR3_01626, TRIUR3_01664, TRIUR3_01670, TRIUR3_01673, TRIUR3_01679, TRIUR3_01680, TRIUR3_01689, TRIUR3_01691, TRIUR3_01692, TRIUR3_01696, TRIUR3_01701, TRIUR3_01702, TRIUR3_01716, TRIUR3_01723, TRIUR3_01740, TRIUR3_01748, TRIUR3_01757, TRIUR3_01758, TRIUR3_01759, TRIUR3_01763, TRIUR3_01765,
TRIUR3_01773, TRIUR3_01777, TRIUR3_01778, TRIUR3_01785, TRIUR3_01787, TRIUR3_01793, TRIUR3_01801, TRIUR3_01802, TRIUR3_01807, TRIUR3_01813, TRIUR3_01814, TRIUR3_01817, TRIUR3_01829, TRIUR3_01832, TRIUR3_01835, TRIUR3_01838, TRIUR3_01839, TRIUR3_01840, TRIUR3_01842, TRIUR3_01845, TRIUR3_01847, TRIUR3_01851, TRIUR3_01855, TRIUR3_01868, TRIUR3_01869,
TRIUR3_01873, TRIUR3_01874, TRIUR3_01876, TRIUR3_01885, TRIUR3_01889, TRIUR3_01899, TRIUR3_01905, TRIUR3_01906, TRIUR3_01907, TRIUR3_01909, TRIUR3_01912, TRIUR3_01919, TRIUR3_01920, TRIUR3_01929, TRIUR3_01932, TRIUR3_01942, TRIUR3_01944, TRIUR3_01948, TRIUR3_01949, TRIUR3_01955, TRIUR3_01963, TRIUR3_01972, TRIUR3_01973, TRIUR3_01978, TRIUR3_01981,
TRIUR3_01982, TRIUR3_01983, TRIUR3_01989, TRIUR3_01991, TRIUR3_01996, TRIUR3_01997, TRIUR3_02001, TRIUR3_02002, TRIUR3_02003, TRIUR3_02013, TRIUR3_02025, TRIUR3_02041, TRIUR3_02047, TRIUR3_02049, TRIUR3_02051, TRIUR3_02059, TRIUR3_02060, TRIUR3_02074, TRIUR3_02075, TRIUR3_02077, TRIUR3_02082, TRIUR3_02083, TRIUR3_02084, TRIUR3_02085, TRIUR3_02088,
TRIUR3_02091, TRIUR3_02107, TRIUR3_02108, TRIUR3_02127, TRIUR3_02130, TRIUR3_02132, TRIUR3_02135, TRIUR3_02145, TRIUR3_02155, TRIUR3_02159, TRIUR3_02166, TRIUR3_02167, TRIUR3_02172, TRIUR3_02199, TRIUR3_02201, TRIUR3_02202, TRIUR3_02205, TRIUR3_02228, TRIUR3_02229, TRIUR3_02243, TRIUR3_02251, TRIUR3_02255, TRIUR3_02257, TRIUR3_02262, TRIUR3_02265,
TRIUR3_02267, TRIUR3_02271, TRIUR3_02289, TRIUR3_02290, TRIUR3_02292, TRIUR3_02308, TRIUR3_02309, TRIUR3_02312, TRIUR3_02316, TRIUR3_02328, TRIUR3_02329, TRIUR3_02335, TRIUR3_02336, TRIUR3_02338, TRIUR3_02340, TRIUR3_02342, TRIUR3_02344, TRIUR3_02348, TRIUR3_02350, TRIUR3_02352, TRIUR3_02358, TRIUR3_02361, TRIUR3_02365, TRIUR3_02367, TRIUR3_02379,
TRIUR3_02381, TRIUR3_02385, TRIUR3_02402, TRIUR3_02407, TRIUR3_02416, TRIUR3_02427, TRIUR3_02433, TRIUR3_02437, TRIUR3_02438, TRIUR3_02440, TRIUR3_02444, TRIUR3_02446, TRIUR3_02451, TRIUR3_02455, TRIUR3_02456, TRIUR3_02457, TRIUR3_02463, TRIUR3_02468, TRIUR3_02471, TRIUR3_02490, TRIUR3_02491, TRIUR3_02495, TRIUR3_02510, TRIUR3_02511, TRIUR3_02514,
TRIUR3_02515, TRIUR3_02517, TRIUR3_02518, TRIUR3_02521, TRIUR3_02524, TRIUR3_02536, TRIUR3_02542, TRIUR3_02552, TRIUR3_02553, TRIUR3_02555, TRIUR3_02556, TRIUR3_02569, TRIUR3_02570, TRIUR3_02590, TRIUR3_02595, TRIUR3_02603, TRIUR3_02626, TRIUR3_02631, TRIUR3_02637, TRIUR3_02641, TRIUR3_02647, TRIUR3_02650, TRIUR3_02651, TRIUR3_02652, TRIUR3_02654,
TRIUR3_02656, TRIUR3_02663, TRIUR3_02668, TRIUR3_02669, TRIUR3_02675, TRIUR3_02679, TRIUR3_02685, TRIUR3_02686, TRIUR3_02687, TRIUR3_02691, TRIUR3_02692, TRIUR3_02698, TRIUR3_02709, TRIUR3_02710, TRIUR3_02725, TRIUR3_02730, TRIUR3_02731, TRIUR3_02734, TRIUR3_02741, TRIUR3_02743, TRIUR3_02747, TRIUR3_02750, TRIUR3_02756, TRIUR3_02760, TRIUR3_02761,
TRIUR3_02765, TRIUR3_02773, TRIUR3_02779, TRIUR3_02784, TRIUR3_02786, TRIUR3_02787, TRIUR3_02788, TRIUR3_02792, TRIUR3_02794, TRIUR3_02799, TRIUR3_02819, TRIUR3_02820, TRIUR3_02822, TRIUR3_02826, TRIUR3_02827, TRIUR3_02834, TRIUR3_02836, TRIUR3_02838, TRIUR3_02840, TRIUR3_02847, TRIUR3_02849, TRIUR3_02855, TRIUR3_02856, TRIUR3_02859, TRIUR3_02885,
TRIUR3_02886, TRIUR3_02887, TRIUR3_02889, TRIUR3_02891, TRIUR3_02892, TRIUR3_02893, TRIUR3_02902, TRIUR3_02906, TRIUR3_02924, TRIUR3_02926, TRIUR3_02936, TRIUR3_02937, TRIUR3_02942, TRIUR3_02945, TRIUR3_02952, TRIUR3_02965, TRIUR3_02967, TRIUR3_02968, TRIUR3_02972, TRIUR3_02974, TRIUR3_02978, TRIUR3_02987, TRIUR3_02991, TRIUR3_03004, TRIUR3_03006,
TRIUR3_03007, TRIUR3_03010, TRIUR3_03013, TRIUR3_03018, TRIUR3_03031, TRIUR3_03033, TRIUR3_03035, TRIUR3_03044, TRIUR3_03046, TRIUR3_03050, TRIUR3_03051, TRIUR3_03056, TRIUR3_03057, TRIUR3_03063, TRIUR3_03067, TRIUR3_03070, TRIUR3_03071, TRIUR3_03072, TRIUR3_03076, TRIUR3_03077, TRIUR3_03093, TRIUR3_03103, TRIUR3_03109, TRIUR3_03120, TRIUR3_03140,
TRIUR3_03142, TRIUR3_03143, TRIUR3_03144, TRIUR3_03146, TRIUR3_03147, TRIUR3_03149, TRIUR3_03155, TRIUR3_03157, TRIUR3_03167, TRIUR3_03169, TRIUR3_03181, TRIUR3_03193, TRIUR3_03194, TRIUR3_03195, TRIUR3_03198, TRIUR3_03200, TRIUR3_03211, TRIUR3_03212, TRIUR3_03221, TRIUR3_03222, TRIUR3_03225, TRIUR3_03227, TRIUR3_03231, TRIUR3_03233, TRIUR3_03234,
TRIUR3_03238, TRIUR3_03240, TRIUR3_03243, TRIUR3_03257, TRIUR3_03260, TRIUR3_03262, TRIUR3_03274, TRIUR3_03288, TRIUR3_03293, TRIUR3_03296, TRIUR3_03297, TRIUR3_03300, TRIUR3_03302, TRIUR3_03305, TRIUR3_03307, TRIUR3_03314, TRIUR3_03322, TRIUR3_03325, TRIUR3_03331, TRIUR3_03335, TRIUR3_03342, TRIUR3_03347, TRIUR3_03350, TRIUR3_03351, TRIUR3_03366,
TRIUR3_03367, TRIUR3_03368, TRIUR3_03369, TRIUR3_03376, TRIUR3_03386, TRIUR3_03390, TRIUR3_03391, TRIUR3_03395, TRIUR3_03396, TRIUR3_03400, TRIUR3_03405, TRIUR3_03419, TRIUR3_03427, TRIUR3_03437, TRIUR3_03439, TRIUR3_03446, TRIUR3_03451, TRIUR3_03454, TRIUR3_03461, TRIUR3_03462, TRIUR3_03463, TRIUR3_03465, TRIUR3_03471, TRIUR3_03478, TRIUR3_03480,
TRIUR3_03485, TRIUR3_03490, TRIUR3_03492, TRIUR3_03499, TRIUR3_03500, TRIUR3_03501, TRIUR3_03502, TRIUR3_03503, TRIUR3_03504, TRIUR3_03514, TRIUR3_03522, TRIUR3_03529, TRIUR3_03538, TRIUR3_03551, TRIUR3_03555, TRIUR3_03560, TRIUR3_03563, TRIUR3_03564, TRIUR3_03566, TRIUR3_03567, TRIUR3_03570, TRIUR3_03579, TRIUR3_03580, TRIUR3_03582, TRIUR3_03584,
TRIUR3_03586, TRIUR3_03587, TRIUR3_03592, TRIUR3_03593, TRIUR3_03616, TRIUR3_03618, TRIUR3_03631, TRIUR3_03633, TRIUR3_03651, TRIUR3_03653, TRIUR3_03666, TRIUR3_03668, TRIUR3_03675, TRIUR3_03677, TRIUR3_03680, TRIUR3_03691, TRIUR3_03692, TRIUR3_03698, TRIUR3_03699, TRIUR3_03702, TRIUR3_03704, TRIUR3_03716, TRIUR3_03717, TRIUR3_03719, TRIUR3_03732,
TRIUR3_03735, TRIUR3_03737, TRIUR3_03750, TRIUR3_03753, TRIUR3_03754, TRIUR3_03758, TRIUR3_03762, TRIUR3_03768, TRIUR3_03770, TRIUR3_03776, TRIUR3_03777, TRIUR3_03782, TRIUR3_03790, TRIUR3_03792, TRIUR3_03797, TRIUR3_03800, TRIUR3_03805, TRIUR3_03808, TRIUR3_03809, TRIUR3_03810, TRIUR3_03817, TRIUR3_03821, TRIUR3_03822, TRIUR3_03823, TRIUR3_03824,
TRIUR3_03830, TRIUR3_03834, TRIUR3_03836, TRIUR3_03860, TRIUR3_03861, TRIUR3_03875, TRIUR3_03876, TRIUR3_03880, TRIUR3_03885, TRIUR3_03888, TRIUR3_03894, TRIUR3_03896, TRIUR3_03897, TRIUR3_03902, TRIUR3_03910, TRIUR3_03913, TRIUR3_03914, TRIUR3_03920, TRIUR3_03927, TRIUR3_03928, TRIUR3_03929, TRIUR3_03930, TRIUR3_03949, TRIUR3_03955, TRIUR3_03969,
TRIUR3_03977, TRIUR3_03979, TRIUR3_03983, TRIUR3_03984, TRIUR3_03989, TRIUR3_03993, TRIUR3_03996, TRIUR3_04004, TRIUR3_04009, TRIUR3_04010, TRIUR3_04011, TRIUR3_04015, TRIUR3_04020, TRIUR3_04021, TRIUR3_04034, TRIUR3_04036, TRIUR3_04038, TRIUR3_04039, TRIUR3_04045, TRIUR3_04046, TRIUR3_04052, TRIUR3_04058, TRIUR3_04061, TRIUR3_04065, TRIUR3_04070,
TRIUR3_04076, TRIUR3_04078, TRIUR3_04079, TRIUR3_04093, TRIUR3_04095, TRIUR3_04100, TRIUR3_04102, TRIUR3_04111, TRIUR3_04116, TRIUR3_04127, TRIUR3_04131, TRIUR3_04133, TRIUR3_04137, TRIUR3_04138, TRIUR3_04142, TRIUR3_04143, TRIUR3_04148, TRIUR3_04150, TRIUR3_04151, TRIUR3_04153, TRIUR3_04155, TRIUR3_04158, TRIUR3_04162, TRIUR3_04171, TRIUR3_04173,
TRIUR3_04174, TRIUR3_04184, TRIUR3_04189, TRIUR3_04195, TRIUR3_04205, TRIUR3_04206, TRIUR3_04208, TRIUR3_04212, TRIUR3_04215, TRIUR3_04216, TRIUR3_04217, TRIUR3_04218, TRIUR3_04222, TRIUR3_04226, TRIUR3_04228, TRIUR3_04235, TRIUR3_04239, TRIUR3_04254, TRIUR3_04256, TRIUR3_04258, TRIUR3_04260, TRIUR3_04261, TRIUR3_04264, TRIUR3_04268, TRIUR3_04270,
TRIUR3_04273, TRIUR3_04274, TRIUR3_04296, TRIUR3_04299, TRIUR3_04302, TRIUR3_04304, TRIUR3_04310, TRIUR3_04313, TRIUR3_04315, TRIUR3_04317, TRIUR3_04318, TRIUR3_04320, TRIUR3_04321, TRIUR3_04323, TRIUR3_04324, TRIUR3_04327, TRIUR3_04328, TRIUR3_04332, TRIUR3_04346, TRIUR3_04348, TRIUR3_04353, TRIUR3_04354, TRIUR3_04355, TRIUR3_04356, TRIUR3_04358,
TRIUR3_04365, TRIUR3_04370, TRIUR3_04371, TRIUR3_04377, TRIUR3_04383, TRIUR3_04388, TRIUR3_04389, TRIUR3_04390, TRIUR3_04407, TRIUR3_04409, TRIUR3_04410, TRIUR3_04411, TRIUR3_04427, TRIUR3_04428, TRIUR3_04433, TRIUR3_04442, TRIUR3_04449, TRIUR3_04456, TRIUR3_04459, TRIUR3_04461, TRIUR3_04464, TRIUR3_04469, TRIUR3_04473, TRIUR3_04477, TRIUR3_04488,
TRIUR3_04499, TRIUR3_04506, TRIUR3_04507, TRIUR3_04512, TRIUR3_04514, TRIUR3_04515, TRIUR3_04517, TRIUR3_04518, TRIUR3_04529, TRIUR3_04530, TRIUR3_04547, TRIUR3_04548, TRIUR3_04550, TRIUR3_04552, TRIUR3_04561, TRIUR3_04562, TRIUR3_04563, TRIUR3_04568, TRIUR3_04577, TRIUR3_04588, TRIUR3_04602, TRIUR3_04614, TRIUR3_04616, TRIUR3_04618, TRIUR3_04628,
TRIUR3_04634, TRIUR3_04645, TRIUR3_04646, TRIUR3_04647, TRIUR3_04649, TRIUR3_04650, TRIUR3_04651, TRIUR3_04658, TRIUR3_04668, TRIUR3_04671, TRIUR3_04673, TRIUR3_04677, TRIUR3_04678, TRIUR3_04680, TRIUR3_04682, TRIUR3_04687, TRIUR3_04688, TRIUR3_04692, TRIUR3_04697, TRIUR3_04698, TRIUR3_04704, TRIUR3_04710, TRIUR3_04716, TRIUR3_04719, TRIUR3_04725,
TRIUR3_04731, TRIUR3_04732, TRIUR3_04733, TRIUR3_04734, TRIUR3_04740, TRIUR3_04744, TRIUR3_04752, TRIUR3_04754, TRIUR3_04755, TRIUR3_04776, TRIUR3_04785, TRIUR3_04787, TRIUR3_04793, TRIUR3_04801, TRIUR3_04812, TRIUR3_04814, TRIUR3_04815, TRIUR3_04818, TRIUR3_04825, TRIUR3_04833, TRIUR3_04843, TRIUR3_04850, TRIUR3_04853, TRIUR3_04856, TRIUR3_04858,
TRIUR3_04859, TRIUR3_04861, TRIUR3_04870, TRIUR3_04874, TRIUR3_04875, TRIUR3_04879, TRIUR3_04884, TRIUR3_04886, TRIUR3_04891, TRIUR3_04895, TRIUR3_04901, TRIUR3_04902, TRIUR3_04903, TRIUR3_04910, TRIUR3_04915, TRIUR3_04917, TRIUR3_04925, TRIUR3_04929, TRIUR3_04930, TRIUR3_04931, TRIUR3_04934, TRIUR3_04939, TRIUR3_04954, TRIUR3_04959, TRIUR3_04962,
TRIUR3_04965, TRIUR3_04969, TRIUR3_04975, TRIUR3_04978, TRIUR3_04980, TRIUR3_04981, TRIUR3_04982, TRIUR3_04983, TRIUR3_04984, TRIUR3_04986, TRIUR3_04987, TRIUR3_04991, TRIUR3_04999, TRIUR3_05000, TRIUR3_05005, TRIUR3_05006, TRIUR3_05010, TRIUR3_05012, TRIUR3_05014, TRIUR3_05017, TRIUR3_05024, TRIUR3_05027, TRIUR3_05028, TRIUR3_05030, TRIUR3_05034,
TRIUR3_05037, TRIUR3_05039, TRIUR3_05040, TRIUR3_05043, TRIUR3_05046, TRIUR3_05054, TRIUR3_05064, TRIUR3_05072, TRIUR3_05073, TRIUR3_05074, TRIUR3_05082, TRIUR3_05094, TRIUR3_05097, TRIUR3_05100, TRIUR3_05104, TRIUR3_05107, TRIUR3_05115, TRIUR3_05118, TRIUR3_05120, TRIUR3_05122, TRIUR3_05126, TRIUR3_05143, TRIUR3_05149, TRIUR3_05152, TRIUR3_05153,
TRIUR3_05156, TRIUR3_05157, TRIUR3_05162, TRIUR3_05174, TRIUR3_05183, TRIUR3_05187, TRIUR3_05188, TRIUR3_05190, TRIUR3_05191, TRIUR3_05212, TRIUR3_05221, TRIUR3_05224, TRIUR3_05226, TRIUR3_05227, TRIUR3_05228, TRIUR3_05229, TRIUR3_05235, TRIUR3_05241, TRIUR3_05244, TRIUR3_05246, TRIUR3_05248, TRIUR3_05254, TRIUR3_05257, TRIUR3_05263, TRIUR3_05265,
TRIUR3_05268, TRIUR3_05273, TRIUR3_05282, TRIUR3_05285, TRIUR3_05286, TRIUR3_05290, TRIUR3_05306, TRIUR3_05314, TRIUR3_05321, TRIUR3_05322, TRIUR3_05323, TRIUR3_05328, TRIUR3_05331, TRIUR3_05335, TRIUR3_05338, TRIUR3_05339, TRIUR3_05349, TRIUR3_05351, TRIUR3_05352, TRIUR3_05363, TRIUR3_05365, TRIUR3_05369, TRIUR3_05376, TRIUR3_05377, TRIUR3_05380,
TRIUR3_05381, TRIUR3_05383, TRIUR3_05389, TRIUR3_05391, TRIUR3_05393, TRIUR3_05399, TRIUR3_05405, TRIUR3_05408, TRIUR3_05412, TRIUR3_05413, TRIUR3_05425, TRIUR3_05428, TRIUR3_05435, TRIUR3_05436, TRIUR3_05451, TRIUR3_05452, TRIUR3_05454, TRIUR3_05462, TRIUR3_05466, TRIUR3_05467, TRIUR3_05468, TRIUR3_05470, TRIUR3_05481, TRIUR3_05490, TRIUR3_05491,
TRIUR3_05497, TRIUR3_05499, TRIUR3_05503, TRIUR3_05504, TRIUR3_05507, TRIUR3_05508, TRIUR3_05511, TRIUR3_05512, TRIUR3_05518, TRIUR3_05521, TRIUR3_05522, TRIUR3_05523, TRIUR3_05524, TRIUR3_05525, TRIUR3_05526, TRIUR3_05542, TRIUR3_05548, TRIUR3_05550, TRIUR3_05563, TRIUR3_05568, TRIUR3_05576, TRIUR3_05577, TRIUR3_05581, TRIUR3_05586, TRIUR3_05587,
TRIUR3_05591, TRIUR3_05594, TRIUR3_05595, TRIUR3_05598, TRIUR3_05603, TRIUR3_05604, TRIUR3_05609, TRIUR3_05610, TRIUR3_05622, TRIUR3_05625, TRIUR3_05626, TRIUR3_05630, TRIUR3_05633, TRIUR3_05636, TRIUR3_05639, TRIUR3_05648, TRIUR3_05656, TRIUR3_05658, TRIUR3_05661, TRIUR3_05662, TRIUR3_05675, TRIUR3_05685, TRIUR3_05687, TRIUR3_05689, TRIUR3_05695,
TRIUR3_05699, TRIUR3_05705, TRIUR3_05713, TRIUR3_05717, TRIUR3_05718, TRIUR3_05720, TRIUR3_05722, TRIUR3_05723, TRIUR3_05727, TRIUR3_05730, TRIUR3_05731, TRIUR3_05735, TRIUR3_05738, TRIUR3_05739, TRIUR3_05742, TRIUR3_05746, TRIUR3_05747, TRIUR3_05752, TRIUR3_05755, TRIUR3_05758, TRIUR3_05761, TRIUR3_05762, TRIUR3_05766, TRIUR3_05768, TRIUR3_05769,
TRIUR3_05771, TRIUR3_05787, TRIUR3_05793, TRIUR3_05794, TRIUR3_05800, TRIUR3_05806, TRIUR3_05812, TRIUR3_05813, TRIUR3_05816, TRIUR3_05820, TRIUR3_05822, TRIUR3_05825, TRIUR3_05836, TRIUR3_05847, TRIUR3_05876, TRIUR3_05878, TRIUR3_05885, TRIUR3_05892, TRIUR3_05893, TRIUR3_05902, TRIUR3_05905, TRIUR3_05906, TRIUR3_05916, TRIUR3_05917, TRIUR3_05918,
TRIUR3_05920, TRIUR3_05930, TRIUR3_05936, TRIUR3_05937, TRIUR3_05941, TRIUR3_05952, TRIUR3_05953, TRIUR3_05956, TRIUR3_05964, TRIUR3_05965, TRIUR3_05969, TRIUR3_05972, TRIUR3_05975, TRIUR3_05980, TRIUR3_05989, TRIUR3_05992, TRIUR3_05994, TRIUR3_05998, TRIUR3_05999, TRIUR3_06000, TRIUR3_06002, TRIUR3_06009, TRIUR3_06021, TRIUR3_06022, TRIUR3_06028,
TRIUR3_06029, TRIUR3_06034, TRIUR3_06035, TRIUR3_06042, TRIUR3_06047, TRIUR3_06055, TRIUR3_06060, TRIUR3_06062, TRIUR3_06065, TRIUR3_06068, TRIUR3_06075, TRIUR3_06077, TRIUR3_06081, TRIUR3_06083, TRIUR3_06089, TRIUR3_06090, TRIUR3_06091, TRIUR3_06094, TRIUR3_06095, TRIUR3_06098, TRIUR3_06111, TRIUR3_06118, TRIUR3_06121, TRIUR3_06122, TRIUR3_06136,
TRIUR3_06141, TRIUR3_06143, TRIUR3_06144, TRIUR3_06145, TRIUR3_06157, TRIUR3_06162, TRIUR3_06163, TRIUR3_06171, TRIUR3_06175, TRIUR3_06177, TRIUR3_06188, TRIUR3_06189, TRIUR3_06197, TRIUR3_06199, TRIUR3_06219, TRIUR3_06220, TRIUR3_06233, TRIUR3_06235, TRIUR3_06238, TRIUR3_06241, TRIUR3_06247, TRIUR3_06248, TRIUR3_06252, TRIUR3_06254, TRIUR3_06261,
TRIUR3_06266, TRIUR3_06277, TRIUR3_06279, TRIUR3_06280, TRIUR3_06282, TRIUR3_06297, TRIUR3_06299, TRIUR3_06305, TRIUR3_06306, TRIUR3_06307, TRIUR3_06317, TRIUR3_06319, TRIUR3_06323, TRIUR3_06325, TRIUR3_06328, TRIUR3_06330, TRIUR3_06332, TRIUR3_06333, TRIUR3_06339, TRIUR3_06340, TRIUR3_06343, TRIUR3_06344, TRIUR3_06347, TRIUR3_06349, TRIUR3_06350,
TRIUR3_06351, TRIUR3_06352, TRIUR3_06353, TRIUR3_06364, TRIUR3_06367, TRIUR3_06368, TRIUR3_06377, TRIUR3_06380, TRIUR3_06388, TRIUR3_06394, TRIUR3_06398, TRIUR3_06405, TRIUR3_06407, TRIUR3_06412, TRIUR3_06415, TRIUR3_06416, TRIUR3_06419, TRIUR3_06420, TRIUR3_06436, TRIUR3_06437, TRIUR3_06439, TRIUR3_06441, TRIUR3_06447, TRIUR3_06448, TRIUR3_06451,
TRIUR3_06458, TRIUR3_06471, TRIUR3_06473, TRIUR3_06474, TRIUR3_06487, TRIUR3_06493, TRIUR3_06496, TRIUR3_06501, TRIUR3_06511, TRIUR3_06514, TRIUR3_06518, TRIUR3_06521, TRIUR3_06525, TRIUR3_06529, TRIUR3_06549, TRIUR3_06550, TRIUR3_06551, TRIUR3_06552, TRIUR3_06553, TRIUR3_06554, TRIUR3_06559, TRIUR3_06563, TRIUR3_06568, TRIUR3_06569, TRIUR3_06571,
TRIUR3_06575, TRIUR3_06592, TRIUR3_06593, TRIUR3_06609, TRIUR3_06611, TRIUR3_06612, TRIUR3_06619, TRIUR3_06623, TRIUR3_06633, TRIUR3_06634, TRIUR3_06638, TRIUR3_06644, TRIUR3_06646, TRIUR3_06648, TRIUR3_06652, TRIUR3_06655, TRIUR3_06657, TRIUR3_06658, TRIUR3_06659, TRIUR3_06660, TRIUR3_06664, TRIUR3_06671, TRIUR3_06673, TRIUR3_06687, TRIUR3_06690,
TRIUR3_06694, TRIUR3_06701, TRIUR3_06708, TRIUR3_06711, TRIUR3_06718, TRIUR3_06720, TRIUR3_06724, TRIUR3_06726, TRIUR3_06729, TRIUR3_06733, TRIUR3_06736, TRIUR3_06737, TRIUR3_06739, TRIUR3_06741, TRIUR3_06742, TRIUR3_06745, TRIUR3_06746, TRIUR3_06747, TRIUR3_06754, TRIUR3_06758, TRIUR3_06764, TRIUR3_06769, TRIUR3_06787, TRIUR3_06791, TRIUR3_06792,
TRIUR3_06802, TRIUR3_06811, TRIUR3_06820, TRIUR3_06825, TRIUR3_06828, TRIUR3_06830, TRIUR3_06837, TRIUR3_06838, TRIUR3_06839, TRIUR3_06841, TRIUR3_06843, TRIUR3_06850, TRIUR3_06853, TRIUR3_06858, TRIUR3_06861, TRIUR3_06864, TRIUR3_06865, TRIUR3_06867, TRIUR3_06877, TRIUR3_06878, TRIUR3_06879, TRIUR3_06880, TRIUR3_06881, TRIUR3_06886, TRIUR3_06888,
TRIUR3_06894, TRIUR3_06895, TRIUR3_06896, TRIUR3_06897, TRIUR3_06898, TRIUR3_06900, TRIUR3_06901, TRIUR3_06903, TRIUR3_06908, TRIUR3_06910, TRIUR3_06935, TRIUR3_06936, TRIUR3_06937, TRIUR3_06940, TRIUR3_06958, TRIUR3_06962, TRIUR3_06963, TRIUR3_06964, TRIUR3_06966, TRIUR3_06967, TRIUR3_06970, TRIUR3_06975, TRIUR3_06976, TRIUR3_06983, TRIUR3_06986,
TRIUR3_06991, TRIUR3_06995, TRIUR3_07007, TRIUR3_07008, TRIUR3_07015, TRIUR3_07022, TRIUR3_07028, TRIUR3_07029, TRIUR3_07032, TRIUR3_07033, TRIUR3_07036, TRIUR3_07039, TRIUR3_07042, TRIUR3_07044, TRIUR3_07050, TRIUR3_07056, TRIUR3_07059, TRIUR3_07062, TRIUR3_07063, TRIUR3_07066, TRIUR3_07068, TRIUR3_07069, TRIUR3_07074, TRIUR3_07086, TRIUR3_07087,
TRIUR3_07091, TRIUR3_07106, TRIUR3_07109, TRIUR3_07110, TRIUR3_07120, TRIUR3_07123, TRIUR3_07124, TRIUR3_07127, TRIUR3_07132, TRIUR3_07151, TRIUR3_07154, TRIUR3_07157, TRIUR3_07158, TRIUR3_07165, TRIUR3_07167, TRIUR3_07169, TRIUR3_07171, TRIUR3_07172, TRIUR3_07174, TRIUR3_07175, TRIUR3_07181, TRIUR3_07183, TRIUR3_07191, TRIUR3_07192, TRIUR3_07193,
TRIUR3_07197, TRIUR3_07198, TRIUR3_07210, TRIUR3_07214, TRIUR3_07222, TRIUR3_07224, TRIUR3_07226, TRIUR3_07231, TRIUR3_07234, TRIUR3_07244, TRIUR3_07245, TRIUR3_07248, TRIUR3_07252, TRIUR3_07262, TRIUR3_07269, TRIUR3_07272, TRIUR3_07291, TRIUR3_07297, TRIUR3_07302, TRIUR3_07305, TRIUR3_07309, TRIUR3_07310, TRIUR3_07311, TRIUR3_07318, TRIUR3_07320,
TRIUR3_07322, TRIUR3_07326, TRIUR3_07328, TRIUR3_07330, TRIUR3_07331, TRIUR3_07336, TRIUR3_07342, TRIUR3_07353, TRIUR3_07354, TRIUR3_07355, TRIUR3_07356, TRIUR3_07363, TRIUR3_07372, TRIUR3_07378, TRIUR3_07379, TRIUR3_07384, TRIUR3_07390, TRIUR3_07393, TRIUR3_07409, TRIUR3_07417, TRIUR3_07419, TRIUR3_07422, TRIUR3_07431, TRIUR3_07432, TRIUR3_07442,
TRIUR3_07448, TRIUR3_07449, TRIUR3_07452, TRIUR3_07453, TRIUR3_07456, TRIUR3_07458, TRIUR3_07460, TRIUR3_07462, TRIUR3_07465, TRIUR3_07466, TRIUR3_07467, TRIUR3_07469, TRIUR3_07476, TRIUR3_07477, TRIUR3_07483, TRIUR3_07484, TRIUR3_07488, TRIUR3_07503, TRIUR3_07504, TRIUR3_07506, TRIUR3_07507, TRIUR3_07508, TRIUR3_07509, TRIUR3_07512, TRIUR3_07519,
TRIUR3_07521, TRIUR3_07527, TRIUR3_07533, TRIUR3_07537, TRIUR3_07542, TRIUR3_07544, TRIUR3_07545, TRIUR3_07546, TRIUR3_07547, TRIUR3_07550, TRIUR3_07552, TRIUR3_07554, TRIUR3_07561, TRIUR3_07563, TRIUR3_07569, TRIUR3_07580, TRIUR3_07584, TRIUR3_07586, TRIUR3_07590, TRIUR3_07594, TRIUR3_07595, TRIUR3_07596, TRIUR3_07607, TRIUR3_07609, TRIUR3_07619,
TRIUR3_07624, TRIUR3_07629, TRIUR3_07631, TRIUR3_07637, TRIUR3_07639, TRIUR3_07643, TRIUR3_07649, TRIUR3_07651, TRIUR3_07652, TRIUR3_07653, TRIUR3_07655, TRIUR3_07658, TRIUR3_07659, TRIUR3_07668, TRIUR3_07671, TRIUR3_07676, TRIUR3_07677, TRIUR3_07679, TRIUR3_07689, TRIUR3_07691, TRIUR3_07708, TRIUR3_07717, TRIUR3_07728, TRIUR3_07729, TRIUR3_07730,
TRIUR3_07734, TRIUR3_07737, TRIUR3_07749, TRIUR3_07752, TRIUR3_07753, TRIUR3_07756, TRIUR3_07761, TRIUR3_07775, TRIUR3_07776, TRIUR3_07778, TRIUR3_07798, TRIUR3_07801, TRIUR3_07817, TRIUR3_07818, TRIUR3_07819, TRIUR3_07823, TRIUR3_07829, TRIUR3_07830, TRIUR3_07832, TRIUR3_07833, TRIUR3_07845, TRIUR3_07847, TRIUR3_07850, TRIUR3_07862, TRIUR3_07864,
TRIUR3_07868, TRIUR3_07872, TRIUR3_07873, TRIUR3_07881, TRIUR3_07885, TRIUR3_07886, TRIUR3_07888, TRIUR3_07893, TRIUR3_07898, TRIUR3_07899, TRIUR3_07903, TRIUR3_07904, TRIUR3_07905, TRIUR3_07909, TRIUR3_07912, TRIUR3_07913, TRIUR3_07914, TRIUR3_07915, TRIUR3_07918, TRIUR3_07926, TRIUR3_07930, TRIUR3_07931, TRIUR3_07936, TRIUR3_07976, TRIUR3_07978,
TRIUR3_07982, TRIUR3_07994, TRIUR3_08007, TRIUR3_08014, TRIUR3_08017, TRIUR3_08018, TRIUR3_08019, TRIUR3_08022, TRIUR3_08027, TRIUR3_08028, TRIUR3_08035, TRIUR3_08037, TRIUR3_08058, TRIUR3_08061, TRIUR3_08067, TRIUR3_08077, TRIUR3_08080, TRIUR3_08085, TRIUR3_08086, TRIUR3_08092, TRIUR3_08095, TRIUR3_08096, TRIUR3_08100, TRIUR3_08105, TRIUR3_08122,
TRIUR3_08123, TRIUR3_08126, TRIUR3_08127, TRIUR3_08136, TRIUR3_08138, TRIUR3_08143, TRIUR3_08155, TRIUR3_08159, TRIUR3_08161, TRIUR3_08165, TRIUR3_08166, TRIUR3_08174, TRIUR3_08186, TRIUR3_08190, TRIUR3_08204, TRIUR3_08215, TRIUR3_08238, TRIUR3_08242, TRIUR3_08250, TRIUR3_08251, TRIUR3_08252, TRIUR3_08257, TRIUR3_08259, TRIUR3_08260, TRIUR3_08261,
TRIUR3_08263, TRIUR3_08264, TRIUR3_08265, TRIUR3_08270, TRIUR3_08275, TRIUR3_08279, TRIUR3_08286, TRIUR3_08287, TRIUR3_08289, TRIUR3_08291, TRIUR3_08299, TRIUR3_08302, TRIUR3_08304, TRIUR3_08308, TRIUR3_08311, TRIUR3_08313, TRIUR3_08321, TRIUR3_08325, TRIUR3_08326, TRIUR3_08334, TRIUR3_08338, TRIUR3_08339, TRIUR3_08340, TRIUR3_08342, TRIUR3_08349,
TRIUR3_08355, TRIUR3_08358, TRIUR3_08372, TRIUR3_08378, TRIUR3_08385, TRIUR3_08389, TRIUR3_08392, TRIUR3_08413, TRIUR3_08418, TRIUR3_08422, TRIUR3_08425, TRIUR3_08430, TRIUR3_08432, TRIUR3_08433, TRIUR3_08434, TRIUR3_08438, TRIUR3_08440, TRIUR3_08445, TRIUR3_08447, TRIUR3_08453, TRIUR3_08454, TRIUR3_08456, TRIUR3_08463, TRIUR3_08472, TRIUR3_08477,
TRIUR3_08488, TRIUR3_08489, TRIUR3_08491, TRIUR3_08500, TRIUR3_08507, TRIUR3_08511, TRIUR3_08515, TRIUR3_08517, TRIUR3_08527, TRIUR3_08528, TRIUR3_08531, TRIUR3_08538, TRIUR3_08541, TRIUR3_08552, TRIUR3_08558, TRIUR3_08559, TRIUR3_08563, TRIUR3_08567, TRIUR3_08579, TRIUR3_08581, TRIUR3_08584, TRIUR3_08588, TRIUR3_08592, TRIUR3_08594, TRIUR3_08595,
TRIUR3_08596, TRIUR3_08599, TRIUR3_08600, TRIUR3_08603, TRIUR3_08610, TRIUR3_08611, TRIUR3_08614, TRIUR3_08619, TRIUR3_08620, TRIUR3_08622, TRIUR3_08635, TRIUR3_08636, TRIUR3_08638, TRIUR3_08639, TRIUR3_08640, TRIUR3_08642, TRIUR3_08650, TRIUR3_08653, TRIUR3_08658, TRIUR3_08664, TRIUR3_08674, TRIUR3_08675, TRIUR3_08682, TRIUR3_08695, TRIUR3_08698,
TRIUR3_08707, TRIUR3_08709, TRIUR3_08712, TRIUR3_08719, TRIUR3_08723, TRIUR3_08730, TRIUR3_08732, TRIUR3_08738, TRIUR3_08745, TRIUR3_08746, TRIUR3_08747, TRIUR3_08748, TRIUR3_08760, TRIUR3_08763, TRIUR3_08770, TRIUR3_08783, TRIUR3_08803, TRIUR3_08805, TRIUR3_08812, TRIUR3_08817, TRIUR3_08818, TRIUR3_08819, TRIUR3_08832, TRIUR3_08833, TRIUR3_08837,
TRIUR3_08841, TRIUR3_08844, TRIUR3_08860, TRIUR3_08861, TRIUR3_08869, TRIUR3_08870, TRIUR3_08873, TRIUR3_08876, TRIUR3_08886, TRIUR3_08897, TRIUR3_08899, TRIUR3_08904, TRIUR3_08907, TRIUR3_08910, TRIUR3_08911, TRIUR3_08912, TRIUR3_08922, TRIUR3_08927, TRIUR3_08931, TRIUR3_08933, TRIUR3_08935, TRIUR3_08946, TRIUR3_08951, TRIUR3_08958, TRIUR3_08960,
TRIUR3_08963, TRIUR3_08965, TRIUR3_08968, TRIUR3_08985, TRIUR3_08991, TRIUR3_08999, TRIUR3_09005, TRIUR3_09013, TRIUR3_09018, TRIUR3_09023, TRIUR3_09029, TRIUR3_09032, TRIUR3_09036, TRIUR3_09038, TRIUR3_09039, TRIUR3_09044, TRIUR3_09045, TRIUR3_09050, TRIUR3_09056, TRIUR3_09069, TRIUR3_09077, TRIUR3_09079, TRIUR3_09082, TRIUR3_09084, TRIUR3_09090,
TRIUR3_09096, TRIUR3_09099, TRIUR3_09104, TRIUR3_09105, TRIUR3_09109, TRIUR3_09111, TRIUR3_09115, TRIUR3_09127, TRIUR3_09134, TRIUR3_09138, TRIUR3_09145, TRIUR3_09146, TRIUR3_09147, TRIUR3_09150, TRIUR3_09152, TRIUR3_09154, TRIUR3_09155, TRIUR3_09162, TRIUR3_09171, TRIUR3_09172, TRIUR3_09174, TRIUR3_09175, TRIUR3_09180, TRIUR3_09182, TRIUR3_09184
